Organism: Lutimaribacter saemankumensis. Proteins placed by automatic annotation (unreviewed entries).

Member: UDP-glucose 4-epimerase (EC 5.1.3.2). Genes: SAMN05421850_105228 (A0A1G8NJ11)
  UDP-alpha-D-glucose = UDP-alpha-D-galactose [RHEA:22168]

Pathway: galactose metabolism (carbohydrate metabolism) in Lutimaribacter saemankumensis.
